# Amino acid metabolism > biosynthesis > shikimate family > shikimate pathway > 3-deoxy-D-arabino-heptulosonate 7-phosphate (DAHP) synthase

Organism: Physcomitrium patens
Source: MapMan bin assignment (PLAZA 5.0)

Genes assigned to this bin (7):
LOC112276163, LOC112285115, LOC112286874, LOC112286967, LOC112288947, LOC112293910, Pp3c14_14170

Identifier: 4.1.5.1.1
Parent bin: Amino acid metabolism > biosynthesis > shikimate family > shikimate pathway
